Organism: Achromobacter xylosoxidans A8, genome GCF_000165835.1 (Betaproteobacteria); 4 of 4 orthologous groups of one pathway present.

- SerA, Phosphoglycerate dehydrogenase (COG0111; EC 1.1.1.95): AXYL_RS01730 (WP_013391104.1, 318 aa), AXYL_RS02345 (WP_013391226.1, 311 aa), AXYL_RS02445 (WP_013391246.1, 399 aa), AXYL_RS03755 (WP_041652201.1, 309 aa), AXYL_RS06360 (WP_013391967.1, 319 aa), AXYL_RS20810 (WP_013394832.1, 348 aa), AXYL_RS22630 (WP_013395189.1, 331 aa)
  (2R)-3-phosphoglycerate + NAD(+) = 3-phosphooxypyruvate + NADH + H(+)
- SerC, Phosphoserine aminotransferase (COG1932; EC 2.6.1.52): AXYL_RS08495 (WP_013392387.1, 376 aa), AXYL_RS28520 (WP_013396359.1, 360 aa)
  (1) O-phospho-L-serine + 2-oxoglutarate = 3-phosphooxypyruvate + L-glutamate. (2) 4-(phosphooxy)-L-threonine + 2-oxoglutarate = (R)-3-hydroxy-2-oxo-4-phosphooxybutanoate + L-glutamate
- SerB, Phosphoserine phosphatase (COG0560; EC 3.1.3.3): AXYL_RS04510 (WP_013391641.1, 232 aa), AXYL_RS07325 (WP_013392155.1, 285 aa), AXYL_RS15990 (WP_013393853.1, 332 aa), AXYL_RS16840 (WP_013394027.1, 237 aa)
  (1) O-phospho-L-serine + H2O = L-serine + phosphate. (2) O-phospho-D-serine + H2O = D-serine + phosphate
- GlyA, Glycine/serine hydroxymethyltransferase (COG0112; EC 2.1.2.1): AXYL_RS03345 (WP_041652173.1, 416 aa), AXYL_RS28510 (WP_013396357.1, 440 aa)
  (6R)-5,10-methylene-5,6,7,8-tetrahydrofolate + glycine + H2O = (6S)-5,6,7,8-tetrahydrofolate + L-serine

Pathway or system: Serine biosynthesis.
